3',5'-cyclic AMP degradation in Eptatretus burgeri

Class: Purine metabolism. Proteins placed by automatic annotation (unreviewed entries).

Sub-pathway: AMP from 3',5'-cyclic AMP
Step 1 of 1: 3',5'-cyclic-AMP phosphodiesterase (EC 3.1.4.53). Genes: ENSEBUG00000001716.1 (A0A8C4N4A1), ENSEBUG00000003731.1 (A0A8C4NC69), ENSEBUG00000007281.1 (A0A8C4Q7W3), ENSEBUG00000012777.1 (A0A8C4QW01)
  3',5'-cyclic AMP + H2O = AMP + H(+) [RHEA:25277]

Not placed at a step:
Other members. Genes: ENSEBUG00000010691.1 (A0A8C4QLE3)
